L-glutamate biosynthesis V

Organism: Zea mays Tzi8
Source: MaizeGDB_E2P2_Tzi8 E2P2 pathway table (computationally predicted pathway/genome database)

Steps:
1. 2 L-glutamate + 2 oxidized ferredoxin [iron-sulfur] cluster <=> 2-oxoglutarate + L-glutamine + 2 reduced ferredoxin [iron-sulfur] cluster + 2 H+ (EC 1.4.7.1; GLUTAMATE-SYNTHASE-FERREDOXIN-RXN)
   enzyme: glutamate synthase (ferredoxin), encoded by Zm00042ab344720

Genes (1): Zm00042ab344720

Identifier: PWY-4341
Pathway class: L-glutamate Biosynthesis
Evidence in the reference record: computational

Summary (from the reference record of this pathway):
Glutamate synthase (glutamine-oxoglutarate aminotransferase, GOGAT) is an important enzyme involved in ammonia (nitrogen) assimilation. Arabidopsis, like many other plants, has both NADH-dependent and Ferredoxin-dependent GOGAT (Fd-GOGAT). The ferredoxin-dependent GOGAT is the predominant form found in Arabidopsis. There are two genes in Arabidopsis encoding Fd-GOGAT. GLU1 is primarily expressed in the leaves and its expression is induced by light and sucrose, whereas GLU2 is preferentially expressed in roots. GLU1 plays a major role in assimilating the large amount of ammonia released from photorespiration and is also involved in primary nitrogen assimilation in leaves. GLU2 may be involved in primary nitrogen assimilation in roots.
